S-adenosyl-L-methionine biosynthesis in Leptospira sarikeiensis

Class: Amino-acid biosynthesis. Proteins placed by automatic annotation (unreviewed entries).

Sub-pathway: S-adenosyl-L-methionine from L-methionine
Step 1 of 1: methionine adenosyltransferase (EC 2.5.1.6). Genes: metK (EHQ64_09495, A0A4R9KA13)
  L-methionine + ATP + H2O = S-adenosyl-L-methionine + phosphate + diphosphate [RHEA:21080]
